Organism: Pandoraea faecigallinarum. Proteins placed by automatic annotation (unreviewed entries).

Sub-pathway: CMP-3-deoxy-D-manno-octulosonate from 3-deoxy-D-manno-octulosonate and CTP
Step 1 of 1: 3-deoxy-manno-octulosonate cytidylyltransferase (EC 2.7.7.38). Genes: kdsB (AB870_06425, A0A0H3WY70)
  3-deoxy-alpha-D-manno-oct-2-ulosonate + CTP = CMP-3-deoxy-beta-D-manno-octulosonate + diphosphate [RHEA:23448]

Pathway: CMP-3-deoxy-D-manno-octulosonate biosynthesis (nucleotide-sugar biosynthesis) in Pandoraea faecigallinarum.
